Polypeptide chain elongation in Altererythrobacter lutimaris

Class: Protein biosynthesis. Proteins placed by automatic annotation (unreviewed entries).

Other members. Genes: efp (HUO12_01960, A0A850H8U9)
